Lysine biosynthesis - Escherichia coli BL21(DE3)
KEGG pathway ebe00300
Organism: Escherichia coli BL21(DE3) (Prokaryotes > Bacteria > Enterobacteria > Escherichia)
Genes are placed on KEGG's reference pathway by orthology. The organism may not use every step.
Class: Metabolism > Amino acid metabolism

Lysine biosynthesis, succinyl-DAP pathway, aspartate => lysine (module M00016, complete in this genome)
(1) L-Aspartate => 4-Phospho-L-aspartate. ATP + L-Aspartate <=> ADP + 4-Phospho-L-aspartate (R00480, EC 2.7.2.4). Catalysed by aspartate kinase: lysC (B21_03856); bifunctional aspartokinase / homoserine dehydrogenase 1: thrA (B21_00002); bifunctional aspartokinase / homoserine dehydrogenase 2: metL (B21_03775).
(2) 4-Phospho-L-aspartate => L-Aspartate 4-semialdehyde. L-Aspartate 4-semialdehyde + Orthophosphate + NADP+ <=> 4-Phospho-L-aspartate + NADPH + H+ (R02291, EC 1.2.1.11). Catalysed by aspartate-semialdehyde dehydrogenase: asd (B21_03238).
(3) L-Aspartate 4-semialdehyde => (2S,4S)-4-Hydroxy-2,3,4,5-tetrahydrodipicolinate. L-Aspartate 4-semialdehyde + Pyruvate <=> (2S,4S)-4-Hydroxy-2,3,4,5-tetrahydrodipicolinate + H2O (R10147, EC 4.3.3.7). Catalysed by 4-hydroxy-tetrahydrodipicolinate synthase: dapA (B21_02332).
(4) (2S,4S)-4-Hydroxy-2,3,4,5-tetrahydrodipicolinate => 2,3,4,5-Tetrahydrodipicolinate. 2,3,4,5-Tetrahydrodipicolinate + NAD+ + H2O <=> (2S,4S)-4-Hydroxy-2,3,4,5-tetrahydrodipicolinate + NADH + H+ (R04198, EC 1.17.1.8). Catalysed by 4-hydroxy-tetrahydrodipicolinate reductase: dapB (B21_00034). Alternatively: 2,3,4,5-Tetrahydrodipicolinate + NADP+ + H2O <=> (2S,4S)-4-Hydroxy-2,3,4,5-tetrahydrodipicolinate + NADPH + H+ (R04199, EC 1.17.1.8). Catalysed by 4-hydroxy-tetrahydrodipicolinate reductase: dapB.
(5) 2,3,4,5-Tetrahydrodipicolinate => N-Succinyl-2-L-amino-6-oxoheptanedioate. Succinyl-CoA + 2,3,4,5-Tetrahydrodipicolinate + H2O <=> CoA + N-Succinyl-2-L-amino-6-oxoheptanedioate (R04365, EC 2.3.1.117). Catalysed by 2,3,4,5-tetrahydropyridine-2,6-dicarboxylate N-succinyltransferase: dapD (B21_00163).
(6) N-Succinyl-2-L-amino-6-oxoheptanedioate <=> N-Succinyl-LL-2,6-diaminoheptanedioate. N-Succinyl-LL-2,6-diaminoheptanedioate + 2-Oxoglutarate <=> N-Succinyl-2-L-amino-6-oxoheptanedioate + L-Glutamate (R04475, EC 2.6.1.17). Catalysed by acetylornithine/N-succinyldiaminopimelate aminotransferase: argD (B21_03162).
(7) N-Succinyl-LL-2,6-diaminoheptanedioate => LL-2,6-Diaminoheptanedioate. N-Succinyl-LL-2,6-diaminoheptanedioate + H2O <=> Succinate + LL-2,6-Diaminoheptanedioate (R02734, EC 3.5.1.18). Catalysed by succinyl-diaminopimelate desuccinylase: dapE (B21_02325).
(8) LL-2,6-Diaminoheptanedioate <=> meso-2,6-Diaminoheptanedioate (R02735, EC 5.1.1.7). Catalysed by diaminopimelate epimerase: dapF (B21_03634).
(9) meso-2,6-Diaminoheptanedioate => L-Lysine. meso-2,6-Diaminoheptanedioate <=> L-Lysine + CO2 (R00451, EC 4.1.1.20). Catalysed by diaminopimelate decarboxylase: lysA (B21_02647).

Further reactions
* meso-2,6-Diaminoheptanedioate => UDP-N-acetylmuramoyl-L-alanyl-gamma-D-glutamyl-meso-2,6-diaminopimelate. ATP + UDP-N-acetylmuramoyl-L-alanyl-D-glutamate + meso-2,6-Diaminoheptanedioate <=> ADP + Orthophosphate + UDP-N-acetylmuramoyl-L-alanyl-gamma-D-glutamyl-meso-2,6-diaminopimelate (R02788, EC 6.3.2.13). Catalysed by UDP-N-acetylmuramoyl-L-alanyl-D-glutamate--2,6-diaminopimelate ligase: murE (B21_00085).
* UDP-N-acetylmuramoyl-L-alanyl-gamma-D-glutamyl-meso-2,6-diaminopimelate => UDP-N-acetylmuramoyl-L-alanyl-D-glutamyl-6-carboxy-L-lysyl-D-alanyl-D-alanine. ATP + UDP-N-acetylmuramoyl-L-alanyl-gamma-D-glutamyl-meso-2,6-diaminopimelate + D-Alanyl-D-alanine <=> ADP + Orthophosphate + UDP-N-acetylmuramoyl-L-alanyl-D-glutamyl-6-carboxy-L-lysyl-D-alanyl-D-alanine (R04617, EC 6.3.2.10). Catalysed by UDP-N-acetylmuramoyl-tripeptide--D-alanyl-D-alanine ligase: murF (B21_00086).
* L-Homoserine <=> L-Aspartate 4-semialdehyde. L-Homoserine + NAD+ <=> L-Aspartate 4-semialdehyde + NADH + H+ (R01773, EC 1.1.1.3). Catalysed by bifunctional aspartokinase / homoserine dehydrogenase 1: thrA; bifunctional aspartokinase / homoserine dehydrogenase 2: metL.
* L-Homoserine <=> L-Aspartate 4-semialdehyde. L-Homoserine + NADP+ <=> L-Aspartate 4-semialdehyde + NADPH + H+ (R01775, EC 1.1.1.3). Catalysed by bifunctional aspartokinase / homoserine dehydrogenase 1: thrA; bifunctional aspartokinase / homoserine dehydrogenase 2: metL.

Compounds on the reference map, across all species
Acetyl-CoA; 2-Oxoglutarate; L-Lysine; L-Aspartate; L-Homoserine; 2-Oxoadipate; L-Aspartate 4-semialdehyde; N6-(L-1,3-Dicarboxypropyl)-L-lysine; LL-2,6-Diaminoheptanedioate; meso-2,6-Diaminoheptanedioate; L-2-Aminoadipate; (R)-2-Hydroxybutane-1,2,4-tricarboxylate; 4-Phospho-L-aspartate; L-2-Amino-6-oxoheptanedioate; 2,3,4,5-Tetrahydrodipicolinate; (Z)-But-1-ene-1,2,4-tricarboxylate; L-2-Aminoadipate 6-semialdehyde; N6-Acetyl-LL-2,6-diaminoheptanedioate; N-Succinyl-LL-2,6-diaminoheptanedioate; N-Succinyl-2-L-amino-6-oxoheptanedioate; UDP-N-acetylmuramoyl-L-alanyl-gamma-D-glutamyl-meso-2,6-diaminopimelate; UDP-N-acetylmuramoyl-L-alanyl-D-glutamyl-6-carboxy-L-lysyl-D-alanyl-D-alanine; alpha-Aminoadipoyl-S-acyl enzyme; N-Acetyl-L-2-amino-6-oxopimelate; L-2-Aminoadipate adenylate; Homoisocitrate; L-Pyrrolysine; LysW-gamma-L-alpha-aminoadipate; LysW-gamma-L-alpha-aminoadipyl 6-phosphate; LysW-gamma-L-alpha-aminoadipate 6-semialdehyde; LysW-gamma-L-lysine; (2S,4S)-4-Hydroxy-2,3,4,5-tetrahydrodipicolinate; (2R,3R)-3-Methylornithine; (2R,3R)-3-Methylornithinyl-N6-lysine; (2R,3R)-3-Methylglutamyl-5-semialdehyde-N6-lysine

Modules complete in this genome
* Lysine biosynthesis, succinyl-DAP pathway, aspartate => lysine (M00016)

Related pathways
* Glycolysis / Gluconeogenesis; Citrate cycle (TCA cycle); Alanine, aspartate and glutamate metabolism; Glycine, serine and threonine metabolism; Lysine degradation; Peptidoglycan biosynthesis; Pyruvate metabolism
